Path2Models BMID000000141255: Tropane, piperidine and pyridine alkaloid biosynthesis
Organism: Xenopus tropicalis
5 reactions and 7 genes.
The model assigns no subsystems; reactions are grouped by the KEGG pathway of their KEGG reaction, so a group may be only a fragment of its pathway. Arrows are two-way because the pipeline did not curate directions.

1. L-Phenylalanine:2-oxoglutarate aminotransferase, EC 2.6.1.1, 2.6.1.24, 2.6.1.42, 2.6.1.5, 2.6.1.57, 2.6.1.58, 2.6.1.60, 2.6.1.7, 2.6.1.9
   2-oxoglutarate + L-phenylalanine <=> keto-phenylpyruvate + L-glutamate  (intracellular)
   Genes: tat or got1 or got2 or il4i1 or LOC100496394

2. L-phenylalanine:pyruvate aminotransferase, EC 2.6.1.58
   pyruvate + L-phenylalanine <=> keto-phenylpyruvate + L-alanine zwitterion  (intracellular)
   Genes: il4i1 or LOC100496394 or got1 or tat or got2

3. R08414
   L-1-piperideine-6-carboxylate <=> L-pipecolate  (intracellular)
   Genes: pipox

4. primary-amine oxidase, EC 1.4.3.21, 1.4.3.6
   H(+) + NH4(+) + 1-methylpyrrolinium + hydrogen peroxide <=> H(+) + N-methylputrescinium(2+) + dioxygen  (intracellular)
   Genes: aoc3

5. primary-amine oxidase, EC 1.4.3.21
   H(+) + H2O + dioxygen + cadaverine <=> H(+) + NH4(+) + hydrogen peroxide + 5-aminopentanal  (intracellular)
   Genes: aoc3